Pathway: Mannose type O-glycan biosynthesis - Amycolatopsis roodepoortensis
KEGG pathway aroo00515
Organism: Amycolatopsis roodepoortensis (Prokaryotes > Bacteria > Actinomycetota > Amycolatopsis)
Derived from the reference map by orthology, which does not show that the pathway is active here.
Class: Metabolism > Glycan biosynthesis and metabolism

[Reactions]
- Dolichyl phosphate D-mannose + [Protein]-L-serine => (Man)1 (Ser/Thr)1. Dolichyl phosphate D-mannose + [Protein]-L-serine <=> Dolichyl phosphate + G13027 (R07620, EC 2.4.1.109). Catalysed by dolichyl-phosphate-mannose-protein mannosyltransferase: NQK81_30880.
